# Fatty acid biosynthesis - Nocardia wallacei
KEGG pathway nwl00061
Organism: Nocardia wallacei (Prokaryotes > Bacteria > Actinomycetota > Nocardia)
The steps and any description are KEGG's general ones. This genome's genes are matched to them by orthology.
Class: Metabolism > Lipid metabolism

Fatty acid biosynthesis, elongation (module M00083, complete in this genome)
1. Acetyl-[acyl-carrier protein] + Malonyl-[acyl-carrier protein] => Acetoacetyl-[acp]. Acetyl-[acyl-carrier protein] + Malonyl-[acyl-carrier protein] <=> Acetoacetyl-[acp] + CO2 + Acyl-carrier protein (R04355, EC 2.3.1.179, 2.3.1.-). Catalysed by 3-oxoacyl-[acyl-carrier-protein] synthase II: fabF_1 (NWFMUON74_37080), fabF-1 (NWFMUON74_37090), NWFMUON74_37100, NWFMUON74_37160, NWFMUON74_37170, fabF_3 (NWFMUON74_46620); fatty acid synthase, bacteria type: NWFMUON74_56920.
2. Acetoacetyl-[acp] <=> (3R)-3-Hydroxybutanoyl-[acyl-carrier protein]. (3R)-3-Hydroxybutanoyl-[acyl-carrier protein] + NADP+ <=> Acetoacetyl-[acp] + NADPH + H+ (R04533, EC 1.1.1.100, 2.3.1.-). Catalysed by 3-oxoacyl-[acyl-carrier protein] reductase: NWFMUON74_24190, NWFMUON74_25020, NWFMUON74_28100, NWFMUON74_28520, NWFMUON74_29550, fabG2_1 (NWFMUON74_31390), fabG_4 (NWFMUON74_34620), fabG_5 (NWFMUON74_35550), NWFMUON74_36760, NWFMUON74_39030, NWFMUON74_43210, fabG_9 (NWFMUON74_68660), fabG_10 (NWFMUON74_69170), NWFMUON74_70890; fatty acid synthase, bacteria type: NWFMUON74_56920.
3. (3R)-3-Hydroxybutanoyl-[acyl-carrier protein] <=> But-2-enoyl-[acyl-carrier protein]. (3R)-3-Hydroxybutanoyl-[acyl-carrier protein] <=> But-2-enoyl-[acyl-carrier protein] + H2O (R04428, EC 4.2.1.59, 2.3.1.-). Catalysed by 3-hydroxyacyl-[acyl-carrier-protein] dehydratase: NWFMUON74_36740, fabZ (NWFMUON74_36750); fatty acid synthase, bacteria type: NWFMUON74_56920.
4. But-2-enoyl-[acyl-carrier protein] <=> Butyryl-[acp]. Butyryl-[acp] + NAD+ <=> But-2-enoyl-[acyl-carrier protein] + NADH + H+ (R04429, EC 2.3.1.-). Catalysed by fatty acid synthase, bacteria type: NWFMUON74_56920.
5. Butyryl-[acp] + Malonyl-[acyl-carrier protein] => 3-Oxohexanoyl-[acp]. Butyryl-[acp] + Malonyl-[acyl-carrier protein] <=> 3-Oxohexanoyl-[acp] + CO2 + Acyl-carrier protein (R04952, EC 2.3.1.179, 2.3.1.-). Catalysed by 3-oxoacyl-[acyl-carrier-protein] synthase II: fabF_1, fabF-1, NWFMUON74_37100, NWFMUON74_37160, NWFMUON74_37170, fabF_3; fatty acid synthase, bacteria type: NWFMUON74_56920.
6. 3-Oxohexanoyl-[acp] <=> (3R)-3-Hydroxyhexanoyl-[acyl-carrier protein]. (3R)-3-Hydroxyhexanoyl-[acyl-carrier protein] + NADP+ <=> 3-Oxohexanoyl-[acp] + NADPH + H+ (R04953, EC 1.1.1.100, 2.3.1.-). Catalysed by 3-oxoacyl-[acyl-carrier protein] reductase: NWFMUON74_24190, NWFMUON74_25020, NWFMUON74_28100, NWFMUON74_28520, NWFMUON74_29550, fabG2_1, fabG_4, fabG_5, NWFMUON74_36760, NWFMUON74_39030, NWFMUON74_43210, fabG_9, fabG_10, NWFMUON74_70890; fatty acid synthase, bacteria type: NWFMUON74_56920.
7. (3R)-3-Hydroxyhexanoyl-[acyl-carrier protein] <=> trans-Hex-2-enoyl-[acp]. (3R)-3-Hydroxyhexanoyl-[acyl-carrier protein] <=> trans-Hex-2-enoyl-[acp] + H2O (R04954, EC 4.2.1.59, 2.3.1.-). Catalysed by 3-hydroxyacyl-[acyl-carrier-protein] dehydratase: NWFMUON74_36740, fabZ; fatty acid synthase, bacteria type: NWFMUON74_56920.
8. trans-Hex-2-enoyl-[acp] <=> Hexanoyl-[acp]. Hexanoyl-[acp] + NAD+ <=> trans-Hex-2-enoyl-[acp] + NADH + H+ (R04955, EC 2.3.1.-). Catalysed by fatty acid synthase, bacteria type: NWFMUON74_56920.
9. Hexanoyl-[acp] + Malonyl-[acyl-carrier protein] => 3-Oxooctanoyl-[acp]. Hexanoyl-[acp] + Malonyl-[acyl-carrier protein] <=> 3-Oxooctanoyl-[acp] + CO2 + Acyl-carrier protein (R04957, EC 2.3.1.179, 2.3.1.-). Catalysed by 3-oxoacyl-[acyl-carrier-protein] synthase II: fabF_1, fabF-1, NWFMUON74_37100, NWFMUON74_37160, NWFMUON74_37170, fabF_3; fatty acid synthase, bacteria type: NWFMUON74_56920.
10. 3-Oxooctanoyl-[acp] <=> (3R)-3-Hydroxyoctanoyl-[acyl-carrier protein]. (3R)-3-Hydroxyoctanoyl-[acyl-carrier protein] + NADP+ <=> 3-Oxooctanoyl-[acp] + NADPH + H+ (R04536, EC 1.1.1.100, 2.3.1.-). Catalysed by 3-oxoacyl-[acyl-carrier protein] reductase: NWFMUON74_24190, NWFMUON74_25020, NWFMUON74_28100, NWFMUON74_28520, NWFMUON74_29550, fabG2_1, fabG_4, fabG_5, NWFMUON74_36760, NWFMUON74_39030, NWFMUON74_43210, fabG_9, fabG_10, NWFMUON74_70890; fatty acid synthase, bacteria type: NWFMUON74_56920.
11. (3R)-3-Hydroxyoctanoyl-[acyl-carrier protein] <=> trans-Oct-2-enoyl-[acp]. (3R)-3-Hydroxyoctanoyl-[acyl-carrier protein] <=> trans-Oct-2-enoyl-[acp] + H2O (R04537, EC 4.2.1.59, 2.3.1.-). Catalysed by 3-hydroxyacyl-[acyl-carrier-protein] dehydratase: NWFMUON74_36740, fabZ; fatty acid synthase, bacteria type: NWFMUON74_56920.
12. trans-Oct-2-enoyl-[acp] <=> Octanoyl-[acp]. Octanoyl-[acp] + NAD+ <=> trans-Oct-2-enoyl-[acp] + NADH + H+ (R04958, EC 2.3.1.-). Catalysed by fatty acid synthase, bacteria type: NWFMUON74_56920.
13. Octanoyl-[acp] + Malonyl-[acyl-carrier protein] => 3-Oxodecanoyl-[acp]. Octanoyl-[acp] + Malonyl-[acyl-carrier protein] <=> 3-Oxodecanoyl-[acp] + CO2 + Acyl-carrier protein (R04960, EC 2.3.1.179, 2.3.1.-). Catalysed by 3-oxoacyl-[acyl-carrier-protein] synthase II: fabF_1, fabF-1, NWFMUON74_37100, NWFMUON74_37160, NWFMUON74_37170, fabF_3; fatty acid synthase, bacteria type: NWFMUON74_56920.
14. 3-Oxodecanoyl-[acp] <=> (3R)-3-Hydroxydecanoyl-[acyl-carrier protein]. (3R)-3-Hydroxydecanoyl-[acyl-carrier protein] + NADP+ <=> 3-Oxodecanoyl-[acp] + NADPH (R04534, EC 1.1.1.100, 2.3.1.-). Catalysed by 3-oxoacyl-[acyl-carrier protein] reductase: NWFMUON74_24190, NWFMUON74_25020, NWFMUON74_28100, NWFMUON74_28520, NWFMUON74_29550, fabG2_1, fabG_4, fabG_5, NWFMUON74_36760, NWFMUON74_39030, NWFMUON74_43210, fabG_9, fabG_10, NWFMUON74_70890; fatty acid synthase, bacteria type: NWFMUON74_56920.
15. (3R)-3-Hydroxydecanoyl-[acyl-carrier protein] <=> trans-Dec-2-enoyl-[acp]. (3R)-3-Hydroxydecanoyl-[acyl-carrier protein] <=> trans-Dec-2-enoyl-[acp] + H2O (R04535, EC 4.2.1.59, 2.3.1.-). Catalysed by 3-hydroxyacyl-[acyl-carrier-protein] dehydratase: NWFMUON74_36740, fabZ; fatty acid synthase, bacteria type: NWFMUON74_56920.
16. trans-Dec-2-enoyl-[acp] <=> Decanoyl-[acp]. Decanoyl-[acp] + NAD+ <=> trans-Dec-2-enoyl-[acp] + NADH + H+ (R04961, EC 2.3.1.-). Catalysed by fatty acid synthase, bacteria type: NWFMUON74_56920.
17. Decanoyl-[acp] + Malonyl-[acyl-carrier protein] => 3-Oxododecanoyl-[acp]. Decanoyl-[acp] + Malonyl-[acyl-carrier protein] <=> 3-Oxododecanoyl-[acp] + CO2 + Acyl-carrier protein (R04963, EC 2.3.1.179, 2.3.1.-). Catalysed by 3-oxoacyl-[acyl-carrier-protein] synthase II: fabF_1, fabF-1, NWFMUON74_37100, NWFMUON74_37160, NWFMUON74_37170, fabF_3; fatty acid synthase, bacteria type: NWFMUON74_56920.
18. 3-Oxododecanoyl-[acp] <=> (3R)-3-Hydroxydodecanoyl-[acyl-carrier protein]. (3R)-3-Hydroxydodecanoyl-[acyl-carrier protein] + NADP+ <=> 3-Oxododecanoyl-[acp] + NADPH + H+ (R04964, EC 1.1.1.100, 2.3.1.-). Catalysed by 3-oxoacyl-[acyl-carrier protein] reductase: NWFMUON74_24190, NWFMUON74_25020, NWFMUON74_28100, NWFMUON74_28520, NWFMUON74_29550, fabG2_1, fabG_4, fabG_5, NWFMUON74_36760, NWFMUON74_39030, NWFMUON74_43210, fabG_9, fabG_10, NWFMUON74_70890; fatty acid synthase, bacteria type: NWFMUON74_56920.
19. (3R)-3-Hydroxydodecanoyl-[acyl-carrier protein] <=> trans-Dodec-2-enoyl-[acp]. (3R)-3-Hydroxydodecanoyl-[acyl-carrier protein] <=> trans-Dodec-2-enoyl-[acp] + H2O (R04965, EC 4.2.1.59, 2.3.1.-). Catalysed by 3-hydroxyacyl-[acyl-carrier-protein] dehydratase: NWFMUON74_36740, fabZ; fatty acid synthase, bacteria type: NWFMUON74_56920.
20. trans-Dodec-2-enoyl-[acp] <=> Dodecanoyl-[acyl-carrier protein]. Dodecanoyl-[acyl-carrier protein] + NAD+ <=> trans-Dodec-2-enoyl-[acp] + NADH + H+ (R04724, EC 2.3.1.-). Catalysed by fatty acid synthase, bacteria type: NWFMUON74_56920.
21. Dodecanoyl-[acyl-carrier protein] + Malonyl-[acyl-carrier protein] => 3-Oxotetradecanoyl-[acp]. Dodecanoyl-[acyl-carrier protein] + Malonyl-[acyl-carrier protein] <=> 3-Oxotetradecanoyl-[acp] + CO2 + Acyl-carrier protein (R04726, EC 2.3.1.179, 2.3.1.-). Catalysed by 3-oxoacyl-[acyl-carrier-protein] synthase II: fabF_1, fabF-1, NWFMUON74_37100, NWFMUON74_37160, NWFMUON74_37170, fabF_3; fatty acid synthase, bacteria type: NWFMUON74_56920.
22. 3-Oxotetradecanoyl-[acp] <=> (3R)-3-Hydroxytetradecanoyl-[acyl-carrier protein]. (3R)-3-Hydroxytetradecanoyl-[acyl-carrier protein] + NADP+ <=> 3-Oxotetradecanoyl-[acp] + NADPH + H+ (R04566, EC 1.1.1.100, 2.3.1.-). Catalysed by 3-oxoacyl-[acyl-carrier protein] reductase: NWFMUON74_24190, NWFMUON74_25020, NWFMUON74_28100, NWFMUON74_28520, NWFMUON74_29550, fabG2_1, fabG_4, fabG_5, NWFMUON74_36760, NWFMUON74_39030, NWFMUON74_43210, fabG_9, fabG_10, NWFMUON74_70890; fatty acid synthase, bacteria type: NWFMUON74_56920.
23. (3R)-3-Hydroxytetradecanoyl-[acyl-carrier protein] <=> trans-Tetradec-2-enoyl-[acp]. (3R)-3-Hydroxytetradecanoyl-[acyl-carrier protein] <=> trans-Tetradec-2-enoyl-[acp] + H2O (R04568, EC 4.2.1.59, 2.3.1.-). Catalysed by 3-hydroxyacyl-[acyl-carrier-protein] dehydratase: NWFMUON74_36740, fabZ; fatty acid synthase, bacteria type: NWFMUON74_56920.
24. trans-Tetradec-2-enoyl-[acp] <=> Tetradecanoyl-[acp]. Tetradecanoyl-[acp] + NAD+ <=> trans-Tetradec-2-enoyl-[acp] + NADH + H+ (R04966, EC 2.3.1.-). Catalysed by fatty acid synthase, bacteria type: NWFMUON74_56920.
25. Tetradecanoyl-[acp] + Malonyl-[acyl-carrier protein] => 3-Oxohexadecanoyl-[acp]. Tetradecanoyl-[acp] + Malonyl-[acyl-carrier protein] <=> 3-Oxohexadecanoyl-[acp] + CO2 + Acyl-carrier protein (R04968, EC 2.3.1.179, 2.3.1.-). Catalysed by 3-oxoacyl-[acyl-carrier-protein] synthase II: fabF_1, fabF-1, NWFMUON74_37100, NWFMUON74_37160, NWFMUON74_37170, fabF_3; fatty acid synthase, bacteria type: NWFMUON74_56920.
26. 3-Oxohexadecanoyl-[acp] <=> (3R)-3-Hydroxypalmitoyl-[acyl-carrier protein]. (3R)-3-Hydroxypalmitoyl-[acyl-carrier protein] + NADP+ <=> 3-Oxohexadecanoyl-[acp] + NADPH + H+ (R04543, EC 1.1.1.100, 2.3.1.-). Catalysed by 3-oxoacyl-[acyl-carrier protein] reductase: NWFMUON74_24190, NWFMUON74_25020, NWFMUON74_28100, NWFMUON74_28520, NWFMUON74_29550, fabG2_1, fabG_4, fabG_5, NWFMUON74_36760, NWFMUON74_39030, NWFMUON74_43210, fabG_9, fabG_10, NWFMUON74_70890; fatty acid synthase, bacteria type: NWFMUON74_56920.
27. (3R)-3-Hydroxypalmitoyl-[acyl-carrier protein] <=> trans-Hexadec-2-enoyl-[acp]. (3R)-3-Hydroxypalmitoyl-[acyl-carrier protein] <=> trans-Hexadec-2-enoyl-[acp] + H2O (R04544, EC 4.2.1.59, 2.3.1.-). Catalysed by 3-hydroxyacyl-[acyl-carrier-protein] dehydratase: NWFMUON74_36740, fabZ; fatty acid synthase, bacteria type: NWFMUON74_56920.
28. trans-Hexadec-2-enoyl-[acp] <=> Hexadecanoyl-[acp]. Hexadecanoyl-[acp] + NAD+ <=> trans-Hexadec-2-enoyl-[acp] + NADH + H+ (R04969, EC 2.3.1.-). Catalysed by fatty acid synthase, bacteria type: NWFMUON74_56920.

Fatty acid biosynthesis, initiation (module M00082, complete in this genome)
1. Acetyl-CoA <=> Malonyl-CoA. ATP + Acetyl-CoA + HCO3- <=> ADP + Orthophosphate + Malonyl-CoA (R00742, EC 6.4.1.2). Catalysed by acetyl-CoA/propionyl-CoA/long-chain acyl-CoA carboxylase, biotin carboxylase, biotin carboxyl carrier protein: NWFMUON74_60540; acetyl-CoA/propionyl-CoA carboxylase carboxyl transferase subunit: NWFMUON74_51910.
2. Malonyl-CoA => Malonyl-[acyl-carrier protein]. Malonyl-CoA + Acyl-carrier protein <=> CoA + Malonyl-[acyl-carrier protein] (R01626, EC 2.3.1.39, 2.3.1.-). Catalysed by [acyl-carrier-protein] S-malonyltransferase: fabD (NWFMUON74_36770), NWFMUON74_45800, NWFMUON74_51880; fatty acid synthase, bacteria type: NWFMUON74_56920.
3. From the substrate of step 1: Acetyl-CoA => Acetyl-[acyl-carrier protein]. Acetyl-CoA + Acyl-carrier protein <=> CoA + Acetyl-[acyl-carrier protein] (R01624, EC 2.3.1.-). Catalysed by fatty acid synthase, bacteria type: NWFMUON74_56920.
4. Acetyl-[acyl-carrier protein] + Malonyl-[acyl-carrier protein] => Acetoacetyl-[acp]. Reaction R04355 (fabF_1, fabF-1, NWFMUON74_37100, NWFMUON74_37160, NWFMUON74_37170, fabF_3, NWFMUON74_56920), as in step 1 of module M00083.
- Alternative to steps 3-4: Acetyl-CoA + Malonyl-[acyl-carrier protein] => Acetoacetyl-[acp]. Acetyl-CoA + Malonyl-[acyl-carrier protein] <=> Acetoacetyl-[acp] + CoA + CO2 (R10707, EC 2.3.1.180). Catalysed by 3-oxoacyl-[acyl-carrier-protein] synthase III: fabH_1 (NWFMUON74_44190), NWFMUON74_69860.

Further reactions
- Hexadecanoic acid => Palmitoyl-CoA. ATP + Hexadecanoic acid + CoA <=> AMP + Palmitoyl-CoA + Diphosphate (R01280, EC 6.2.1.3). Catalysed by long-chain-fatty-acid---CoA ligase: NWFMUON74_05340, NWFMUON74_12700, NWFMUON74_26850, NWFMUON74_28480, NWFMUON74_37000.
- Acyl-[acyl-carrier protein] + Malonyl-[acyl-carrier protein] => 3-Oxoacyl-[acyl-carrier protein]. Acyl-[acyl-carrier protein] + Malonyl-[acyl-carrier protein] <=> 3-Oxoacyl-[acyl-carrier protein] + CO2 + Acyl-carrier protein (R02768, EC 2.3.1.179). Catalysed by 3-oxoacyl-[acyl-carrier-protein] synthase II: fabF_1, fabF-1, NWFMUON74_37100, NWFMUON74_37160, NWFMUON74_37170, fabF_3.
- 3-Oxoacyl-[acyl-carrier protein] <=> (3R)-3-Hydroxyacyl-[acyl-carrier protein]. (3R)-3-Hydroxyacyl-[acyl-carrier protein] + NADP+ <=> 3-Oxoacyl-[acyl-carrier protein] + NADPH + H+ (R02767, EC 1.1.1.100). Catalysed by 3-oxoacyl-[acyl-carrier protein] reductase: NWFMUON74_24190, NWFMUON74_25020, NWFMUON74_28100, NWFMUON74_28520, NWFMUON74_29550, fabG2_1, fabG_4, fabG_5, NWFMUON74_36760, NWFMUON74_39030, NWFMUON74_43210, fabG_9, fabG_10, NWFMUON74_70890.
- (3R)-3-Hydroxyacyl-[acyl-carrier protein] <=> trans-2,3-Dehydroacyl-[acyl-carrier protein]. (3R)-3-Hydroxyacyl-[acyl-carrier protein] <=> trans-2,3-Dehydroacyl-[acyl-carrier protein] + H2O (R10208, EC 4.2.1.59). Catalysed by 3-hydroxyacyl-[acyl-carrier-protein] dehydratase: NWFMUON74_36740, fabZ.
- Hexadecanoyl-[acp] + Malonyl-[acyl-carrier protein] => 3-Oxostearoyl-[acp]. Hexadecanoyl-[acp] + Malonyl-[acyl-carrier protein] <=> 3-Oxostearoyl-[acp] + Acyl-carrier protein + CO2 (R07762, EC 2.3.1.179, 2.3.1.-). Catalysed by 3-oxoacyl-[acyl-carrier-protein] synthase II: fabF_1, fabF-1, NWFMUON74_37100, NWFMUON74_37160, NWFMUON74_37170, fabF_3; fatty acid synthase, bacteria type: NWFMUON74_56920.
- 3-Oxostearoyl-[acp] <=> (3R)-3-Hydroxyoctadecanoyl-[acyl-carrier protein]. 3-Oxostearoyl-[acp] + NADPH + H+ <=> (3R)-3-Hydroxyoctadecanoyl-[acyl-carrier protein] + NADP+ (R07763, EC 1.1.1.100, 2.3.1.-). Catalysed by 3-oxoacyl-[acyl-carrier protein] reductase: NWFMUON74_24190, NWFMUON74_25020, NWFMUON74_28100, NWFMUON74_28520, NWFMUON74_29550, fabG2_1, fabG_4, fabG_5, NWFMUON74_36760, NWFMUON74_39030, NWFMUON74_43210, fabG_9, fabG_10, NWFMUON74_70890; fatty acid synthase, bacteria type: NWFMUON74_56920.
- (3R)-3-Hydroxyoctadecanoyl-[acyl-carrier protein] <=> (2E)-Octadecenoyl-[acp]. (3R)-3-Hydroxyoctadecanoyl-[acyl-carrier protein] <=> (2E)-Octadecenoyl-[acp] + H2O (R07764, EC 2.3.1.-). Catalysed by 3-hydroxyacyl-[acyl-carrier-protein] dehydratase: NWFMUON74_36740, fabZ; fatty acid synthase, bacteria type: NWFMUON74_56920.
- (2E)-Octadecenoyl-[acp] <=> Octadecanoyl-[acyl-carrier protein]. (2E)-Octadecenoyl-[acp] + NADH + H+ <=> Octadecanoyl-[acyl-carrier protein] + NAD+ (R07765, EC 2.3.1.-). Catalysed by fatty acid synthase, bacteria type: NWFMUON74_56920.
- Octadecanoyl-[acyl-carrier protein] => Oleoyl-[acyl-carrier protein]. Octadecanoyl-[acyl-carrier protein] + 2 Reduced ferredoxin + Oxygen + 2 H+ <=> Oleoyl-[acyl-carrier protein] + 2 Oxidized ferredoxin + 2 H2O (R03370, EC 1.14.19.2). Catalysed by acyl-[acyl-carrier protein] desaturase: NWFMUON74_06210, NWFMUON74_11320, NWFMUON74_38630, NWFMUON74_58460, NWFMUON74_60480.
- Hexadecanoyl-[acp] => Hexadecenoyl-[acyl-carrier protein]. Hexadecanoyl-[acp] + 2 Reduced ferredoxin + Oxygen + 2 H+ <=> Hexadecenoyl-[acyl-carrier protein] + 2 Oxidized ferredoxin + 2 H2O (R08161, EC 1.14.19.2). Catalysed by acyl-[acyl-carrier protein] desaturase: NWFMUON74_06210, NWFMUON74_11320, NWFMUON74_38630, NWFMUON74_58460, NWFMUON74_60480.
- Hexadecanoyl-[acp] => Palmitoyl-CoA. Hexadecanoyl-[acp] + CoA <=> Palmitoyl-CoA + Acyl-carrier protein (R10700, EC 2.3.1.-). Catalysed by fatty acid synthase, bacteria type: NWFMUON74_56920.
- Long-chain fatty acid => Long-chain acyl-CoA. ATP + Long-chain fatty acid + CoA <=> AMP + Diphosphate + Long-chain acyl-CoA (R00390, EC 6.2.1.3). Catalysed by long-chain-fatty-acid---CoA ligase: NWFMUON74_05340, NWFMUON74_12700, NWFMUON74_26850, NWFMUON74_28480, NWFMUON74_37000.
- Malonyl-CoA + Acetyl-CoA => Long-chain acyl-CoA. Acetyl-CoA + n Malonyl-CoA + n NADPH + n NADH + 2n H+ <=> Long-chain acyl-CoA + n CoA + n CO2 + n NADP+ + n NAD+ + n H2O (R12328, EC 2.3.1.-). Catalysed by fatty acid synthase, bacteria type: NWFMUON74_56920.

Other genes on the map
- NWFMUON74_36780: hypothetical protein [K02078]
- acpP (NWFMUON74_36840): acyl carrier protein [K02078]
- acpM (NWFMUON74_51890): meromycolate extension acyl carrier protein [K02078]
- NWFMUON74_54440: hypothetical protein [K02078]
- NWFMUON74_05090: short-chain dehydrogenase/reductase [K28220; EC 1.1.-.-]

Modules complete in this genome
- beta-Oxidation, acyl-CoA synthesis (M00086)
- Fatty acid biosynthesis, initiation (M00082)
- Fatty acid biosynthesis, elongation (M00083)
